Organism: Rattus norvegicus (translated from human by orthology)

Regulation collected from pathway and interaction resources:
Signalling regulators without a cited paper, each activates [this gene product]: Pten [Wang]
E2f4 regulates transcription of [this gene product] [HTRIdb; PMID 17531812]
Binding partners, no direction known: Stx6 [DIP, HINT, IntAct; PMID 23932592]; Vps50 [HINT, IntAct; PMID 25799061, 26496610, 33961781]; Vps52 [HINT, IntAct, Lit-BM-17; PMID 20685960, 23932592]

Target: A6HZC7
Identifier: A6HZC7